A KEGG organism pathway
Organism: Mangifera indica (mango) (Eukaryotes > Plants > Eudicots > Sumac family)
Genes are placed on KEGG's reference pathway by orthology. The organism may not use every step.

## Reaction sequence 1
1. Phosphoenolpyruvate => Oxaloacetate. Orthophosphate + Oxaloacetate <=> H2O + Phosphoenolpyruvate + CO2 (R00345, EC 4.1.1.31). Catalysed by phosphoenolpyruvate carboxylase: 123196822, 123201910, 123209371, 123216754.
2. Oxaloacetate <=> (S)-Malate. (S)-Malate + NADP+ <=> Oxaloacetate + NADPH + H+ (R00343, EC 1.1.1.82). Catalysed by malate dehydrogenase (NADP+): 123228376.
3. (S)-Malate <=> Pyruvate + CO2. (S)-Malate + NADP+ <=> Pyruvate + CO2 + NADPH + H+ (R00216, EC 1.1.1.40). Catalysed by malate dehydrogenase (oxaloacetate-decarboxylating)(NADP+): 123194977, 123195313, 123200771, 123211833, 123217943.
4. Pyruvate <=> Phosphoenolpyruvate. ATP + Pyruvate + Orthophosphate <=> AMP + Phosphoenolpyruvate + Diphosphate (R00206, EC 2.7.9.1). Catalysed by pyruvate, orthophosphate dikinase: 123221300.

## Reaction sequence 2
1. Pyruvate + Thiamin diphosphate => 2-(alpha-Hydroxyethyl)thiamine diphosphate. Pyruvate + Thiamin diphosphate <=> 2-(alpha-Hydroxyethyl)thiamine diphosphate + CO2 (R00014, EC 1.2.4.1). Catalysed by pyruvate dehydrogenase E1 component subunit alpha: 123204248, 123214394, 123216944, 123217772, 123223212; pyruvate dehydrogenase E1 component subunit beta: 123193360, 123212882, 123215608, 123219170.
2. 2-(alpha-Hydroxyethyl)thiamine diphosphate + Enzyme N6-(lipoyl)lysine <=> [Dihydrolipoyllysine-residue acetyltransferase] S-acetyldihydrolipoyllysine + Thiamin diphosphate (R03270, EC 1.2.4.1). Catalysed by pyruvate dehydrogenase E1 component subunit alpha: 123204248, 123214394, 123216944, 123217772, 123223212; pyruvate dehydrogenase E1 component subunit beta: 123193360, 123212882, 123215608, 123219170.
3. [Dihydrolipoyllysine-residue acetyltransferase] S-acetyldihydrolipoyllysine <=> Acetyl-CoA + Enzyme N6-(dihydrolipoyl)lysine. Acetyl-CoA + Enzyme N6-(dihydrolipoyl)lysine <=> CoA + [Dihydrolipoyllysine-residue acetyltransferase] S-acetyldihydrolipoyllysine (R02569, EC 2.3.1.12). Catalysed by pyruvate dehydrogenase E2 component (dihydrolipoyllysine-residue acetyltransferase): 123192181, 123203761, 123212137, 123213415, 123216782, 123217878, 123230004.
- Alternative to steps 1-3: Pyruvate => Acetyl-CoA. Pyruvate + CoA + NAD+ <=> Acetyl-CoA + CO2 + NADH + H+ (R00209, EC 1.2.1.104). Catalysed by pyruvate dehydrogenase E1 component subunit alpha: 123204248, 123214394, 123216944, 123217772, 123223212; pyruvate dehydrogenase E1 component subunit beta: 123193360, 123212882, 123215608, 123219170; dihydrolipoyl dehydrogenase: 123212437, 123220970, 123221336; pyruvate dehydrogenase E2 component (dihydrolipoyllysine-residue acetyltransferase): 123192181, 123203761, 123212137, 123213415, 123216782, 123217878, 123230004.
4. Enzyme N6-(dihydrolipoyl)lysine <=> Enzyme N6-(lipoyl)lysine. Enzyme N6-(dihydrolipoyl)lysine + NAD+ <=> Enzyme N6-(lipoyl)lysine + NADH + H+ (R07618, EC 1.8.1.4). Catalysed by dihydrolipoyl dehydrogenase: 123212437, 123220970, 123221336.

## Further reactions
- Oxaloacetate <=> (S)-Malate. (S)-Malate + NAD+ <=> Oxaloacetate + NADH + H+ (R00342, EC 1.1.1.37). Catalysed by malate dehydrogenase: 123207842, 123212392, 123216028, 123221648; malate dehydrogenase: 123199042, 123199043, 123202175, 123204822, 123206167, 123206200, 123212036, 123214199, 123216735, 123217931.
- Phosphoenolpyruvate => Pyruvate. ATP + Pyruvate <=> ADP + Phosphoenolpyruvate (R00200, EC 2.7.1.40). Catalysed by pyruvate kinase: 123197276, 123198147, 123202065, 123208767, 123211308, 123211762, 123214455, 123216882, 123220294, 123221317, 123224896, 123225921, 123225940, 123227046, 123227607.
- Acetyl phosphate => Acetate. Acetyl phosphate + H2O <=> Acetate + Orthophosphate (R00317, EC 3.6.1.7). Catalysed by acylphosphatase: 123218508.
- Acetate <=> Acetyl adenylate. ATP + Acetate <=> Diphosphate + Acetyl adenylate (R00316, EC 6.2.1.1). Catalysed by acetyl-CoA synthetase: 123196516, 123223868; acetate/butyrate---CoA ligase: 123221618.
- Acetyl adenylate <=> Acetyl-CoA. Acetyl adenylate + CoA <=> AMP + Acetyl-CoA (R00236, EC 6.2.1.1). Catalysed by acetyl-CoA synthetase: 123196516, 123223868; acetate/butyrate---CoA ligase: 123221618.
- Acetyl-CoA => Acetoacetyl-CoA. 2 Acetyl-CoA <=> CoA + Acetoacetyl-CoA (R00238, EC 2.3.1.9). Catalysed by acetyl-CoA C-acetyltransferase: 123216866, 123219467, 123223131.
- Acetyl-CoA => (S)-Malate. (S)-Malate + CoA <=> Acetyl-CoA + H2O + Glyoxylate (R00472, EC 2.3.3.9). Catalysed by malate synthase: 123211173.
- (S)-Malate <=> Pyruvate. (S)-Malate + NAD+ <=> Pyruvate + CO2 + NADH + H+ (R00214, EC 1.1.1.39). Catalysed by malate dehydrogenase (decarboxylating): 123215684, 123217445.
- Acetyl-CoA => Malonyl-CoA. ATP + Acetyl-CoA + HCO3- <=> ADP + Orthophosphate + Malonyl-CoA (R00742, EC 6.4.1.2). Catalysed by acetyl-CoA carboxylase, biotin carboxylase subunit: 123205069, 123209241; acetyl-CoA carboxylase carboxyl transferase subunit alpha: 123192616, 123201991; acetyl-CoA carboxylase carboxyl transferase subunit beta: accD (33351779); acetyl-CoA carboxylase biotin carboxyl carrier protein: 123197306, 123209154, 123220106, 123226388; acetyl-CoA carboxylase / biotin carboxylase 1: 123229974.
- Acetyl-CoA => alpha-Isopropylmalate. alpha-Isopropylmalate + CoA <=> Acetyl-CoA + 3-Methyl-2-oxobutanoic acid + H2O (R01213, EC 2.3.3.13). Catalysed by 2-isopropylmalate synthase: 123196714, 123205722, 123207693, 123221270.
- (R)-Lactate => Pyruvate. (R)-Lactate + 2 Ferricytochrome c <=> Pyruvate + 2 Ferrocytochrome c + 2 H+ (R00197, EC 1.1.2.4). Catalysed by D-lactate dehydrogenase (cytochrome): 123227572.
- Oxaloacetate <=> Phosphoenolpyruvate. ATP + Oxaloacetate <=> ADP + Phosphoenolpyruvate + CO2 (R00341, EC 4.1.1.49). Catalysed by phosphoenolpyruvate carboxykinase (ATP): 123199121, 123226736.
- Phosphoenolpyruvate => Pyruvate. Nucleoside triphosphate + Pyruvate <=> NDP + Phosphoenolpyruvate (R02320, EC 2.7.1.40). Catalysed by pyruvate kinase: 123197276, 123198147, 123202065, 123208767, 123211308, 123211762, 123214455, 123216882, 123220294, 123221317, 123224896, 123225921, 123225940, 123227046, 123227607.
- (S)-Malate <=> Fumarate. (S)-Malate <=> Fumarate + H2O (R01082, EC 4.2.1.2). Catalysed by fumarate hydratase, class II: 123217074, 123217075.
- (S)-Lactate <=> Pyruvate. (S)-Lactate + NAD+ <=> Pyruvate + NADH + H+ (R00703, EC 1.1.1.27). Catalysed by L-lactate dehydrogenase: 123210944, 123211691.
- Ethanol <=> Acetaldehyde. Ethanol + NADP+ <=> Acetaldehyde + NADPH + H+ (R00746, EC 1.1.1.2). Catalysed by alcohol dehydrogenase (NADP+): 123208251, 123208270, 123208277, 123208293, 123214009.
- Acetaldehyde <=> Acetate. Acetaldehyde + NAD+ + H2O <=> Acetate + NADH + H+ (R00710, EC 1.2.1.3). Catalysed by aldehyde dehydrogenase (NAD+): 123202741, 123206924, 123207162, 123207335, 123212096, 123212739, 123217511, 123224790, 123225366, 123227700, 123229225; aldehyde dehydrogenase family 7 member A1: 123211867, 123218758.
- Ethanol <=> Acetaldehyde. Ethanol + NAD+ <=> Acetaldehyde + NADH + H+ (R00754, EC 1.1.1.1). Catalysed by alcohol dehydrogenase: 123196360, 123205725, 123221747; S-(hydroxymethyl)glutathione dehydrogenase / alcohol dehydrogenase: 123202779, 123205514, 123216690, 123222397, 123229060, 123230222, 123230223; alcohol dehydrogenase class-P: 123203381, 123203382, 123203383, 123216152, 123229468.
- (R)-S-Lactoylglutathione => (R)-Lactate. (R)-S-Lactoylglutathione + H2O <=> Glutathione + (R)-Lactate (R01736, EC 3.1.2.6). Catalysed by hydroxyacylglutathione hydrolase: 123195627, 123221138, 123226841.
- Methylglyoxal => (R)-Lactate. (R)-Lactate <=> Methylglyoxal + H2O (R09796, EC 4.2.1.130). Catalysed by D-lactate dehydratase: 123226441.
- (R)-S-Lactoylglutathione <=> Methylglyoxal. (R)-S-Lactoylglutathione <=> Glutathione + Methylglyoxal (R02530, EC 4.4.1.5). Catalysed by lactoylglutathione lyase: 123193217, 123194641, 123194817, 123199986, 123209449, 123219526.

## Compounds on the reference map, across all species
Pyruvate; Acetyl-CoA; Acetate; Oxaloacetate; Succinate; Formate; Thiamin diphosphate; Phosphoenolpyruvate; Malonyl-CoA; Acetaldehyde; Fumarate; (S)-Malate; (S)-Lactate; Acetyl phosphate; (R)-Lactate; Acetoacetyl-CoA; (S)-Lactaldehyde; Ethanol; Methylglyoxal; (R)-Lactaldehyde; (R)-2-Hydroxybutane-1,2,4-tricarboxylate; (R)-2-Ethylmalate; alpha-Isopropylmalate; Acetylenedicarboxylate; (R)-S-Lactoylglutathione; 2-Hydroxyethylenedicarboxylate; 2-(alpha-Hydroxyethyl)thiamine diphosphate; Acetyl adenylate; 2-Propylmalate; Enzyme N6-(lipoyl)lysine; Enzyme N6-(dihydrolipoyl)lysine; [Dihydrolipoyllysine-residue acetyltransferase] S-acetyldihydrolipoyllysine

The pathway described above: Pyruvate metabolism - Mangifera indica (mango)
KEGG pathway minc00620
Class: Metabolism > Carbohydrate metabolism

## Modules complete in this genome
- C4-dicarboxylic acid cycle, NADP - malic enzyme type (M00172)
- CAM (Crassulacean acid metabolism), dark (M00168)
- Pyruvate oxidation, pyruvate => acetyl-CoA (M00307)
- CAM (Crassulacean acid metabolism), light (M00169)

## Related pathways
- Glycolysis / Gluconeogenesis; Citrate cycle (TCA cycle); Fatty acid biosynthesis; Alanine, aspartate and glutamate metabolism; Glycine, serine and threonine metabolism; Valine, leucine and isoleucine biosynthesis; Lysine biosynthesis; Glyoxylate and dicarboxylate metabolism; Propanoate metabolism; Butanoate metabolism; Nicotinate and nicotinamide metabolism
